D-ribose degradation in Schaalia odontolytica

Class: Carbohydrate metabolism. Proteins placed by automatic annotation (unreviewed entries).

Sub-pathway: D-ribose 5-phosphate from beta-D-ribopyranose
Step 2 of 2: ribokinase (EC 2.7.1.15). Genes: rbsK (APY09_04320, A0A0V8S073), rbsK (NCTC9935_02120, A0A2X0U399)
  D-ribose + ATP = D-ribose 5-phosphate + ADP + H(+) [RHEA:13697]
